# Lipoic acid metabolism - Gluconacetobacter diazotrophicus PA1 5 (Brazil)
KEGG pathway gdi00785
Organism: Gluconacetobacter diazotrophicus PA1 5 (Brazil) (Prokaryotes > Bacteria > Alphaproteobacteria > Gluconacetobacter)
Derived from the reference map by orthology, which does not show that the pathway is active here.
Class: Metabolism > Metabolism of cofactors and vitamins

Pyruvate oxidation, pyruvate => acetyl-CoA (module M00307, complete in this genome):
(1) Pyruvate + Thiamin diphosphate => 2-(alpha-Hydroxyethyl)thiamine diphosphate. Pyruvate + Thiamin diphosphate <=> 2-(alpha-Hydroxyethyl)thiamine diphosphate + CO2 (R00014, EC 1.2.4.1). Catalysed by pyruvate dehydrogenase E1 component subunit alpha: phdA (GDI1939); pyruvate dehydrogenase E1 component subunit beta: pdhB (GDI1940).
(2) 2-(alpha-Hydroxyethyl)thiamine diphosphate + Enzyme N6-(lipoyl)lysine <=> [Dihydrolipoyllysine-residue acetyltransferase] S-acetyldihydrolipoyllysine + Thiamin diphosphate (R03270, EC 1.2.4.1). Catalysed by pyruvate dehydrogenase E1 component subunit alpha: phdA; pyruvate dehydrogenase E1 component subunit beta: pdhB.
(3) [Dihydrolipoyllysine-residue acetyltransferase] S-acetyldihydrolipoyllysine => Acetyl-CoA + Enzyme N6-(dihydrolipoyl)lysine. Acetyl-CoA + Enzyme N6-(dihydrolipoyl)lysine <=> CoA + [Dihydrolipoyllysine-residue acetyltransferase] S-acetyldihydrolipoyllysine (R02569, EC 2.3.1.12). Catalysed by pyruvate dehydrogenase E2 component (dihydrolipoyllysine-residue acetyltransferase): GDI1720, pdhC (GDI1941).
  Alternative to steps 1-3: Pyruvate => Acetyl-CoA. Pyruvate + CoA + NAD+ <=> Acetyl-CoA + CO2 + NADH + H+ (R00209, EC 1.2.1.104). Catalysed by pyruvate dehydrogenase E1 component subunit alpha: phdA; pyruvate dehydrogenase E1 component subunit beta: pdhB; dihydrolipoyl dehydrogenase: sucC (GDI1418), lpdA (GDI1942); pyruvate dehydrogenase E2 component (dihydrolipoyllysine-residue acetyltransferase): GDI1720, pdhC.
(4) Enzyme N6-(dihydrolipoyl)lysine <=> Enzyme N6-(lipoyl)lysine. Enzyme N6-(dihydrolipoyl)lysine + NAD+ <=> Enzyme N6-(lipoyl)lysine + NADH + H+ (R07618, EC 1.8.1.4). Catalysed by dihydrolipoyl dehydrogenase: sucC, lpdA.

Lipoic acid biosynthesis, plants and bacteria, octanoyl-ACP => dihydrolipoyl-E2/H (module M00881, complete in this genome):
(1) Octanoyl-[acp] => [Lipoyl-carrier protein E2]-N6-octanoyl-L-lysine. Octanoyl-[acp] + Lipoyl-carrier protein E2 <=> [Lipoyl-carrier protein E2]-N6-octanoyl-L-lysine + Acyl-carrier protein (R12427, EC 2.3.1.181). Catalysed by lipoyl(octanoyl) transferase: lipB (GDI1897).
(2) [Lipoyl-carrier protein E2]-N6-octanoyl-L-lysine => Enzyme N6-(dihydrolipoyl)lysine. [Lipoyl-carrier protein E2]-N6-octanoyl-L-lysine + [Fe-S] cluster scaffold protein carrying a [4Fe-4S]2+ cluster + 2 S-Adenosyl-L-methionine + 2 Reduced [2Fe-2S] ferredoxin + 8 H+ <=> Enzyme N6-(dihydrolipoyl)lysine + [Fe-S] cluster scaffold protein + 2 Hydrogen sulfide + 4 Fe2+ + 2 L-Methionine + 2 5'-Deoxyadenosine + 2 Oxidized [2Fe-2S] ferredoxin (R12423, EC 2.8.1.8). Catalysed by lipoyl synthase: lipA (GDI1943).
(3) From the substrate of step 1: Octanoyl-[acp] => [Glycine cleavage system H]-N6-octanoyl-L-lysine. Octanoyl-[acp] + Glycine cleavage system H <=> [Glycine cleavage system H]-N6-octanoyl-L-lysine + Acyl-carrier protein (R12428, EC 2.3.1.181). Catalysed by lipoyl(octanoyl) transferase: lipB.
(4) [Glycine cleavage system H]-N6-octanoyl-L-lysine => Dihydrolipoylprotein. [Glycine cleavage system H]-N6-octanoyl-L-lysine + [Fe-S] cluster scaffold protein carrying a [4Fe-4S]2+ cluster + 2 S-Adenosyl-L-methionine + 2 Reduced [2Fe-2S] ferredoxin + 8 H+ <=> Dihydrolipoylprotein + [Fe-S] cluster scaffold protein + 2 Hydrogen sulfide + 4 Fe2+ + 2 L-Methionine + 2 5'-Deoxyadenosine + 2 Oxidized [2Fe-2S] ferredoxin (R12424, EC 2.8.1.8). Catalysed by lipoyl synthase: lipA.

Glycine cleavage system (module M00621, complete in this genome):
(1) Glycine + Lipoylprotein <=> [Protein]-S8-aminomethyldihydrolipoyllysine + CO2 (R03425, EC 1.4.4.2). Catalysed by glycine cleavage system P protein (glycine dehydrogenase): gcvP (GDI2315).
(2) [Protein]-S8-aminomethyldihydrolipoyllysine + Tetrahydrofolate <=> Dihydrolipoylprotein + 5,10-Methylenetetrahydrofolate + Ammonia (R04125, EC 2.1.2.10). Catalysed by glycine cleavage system T protein (aminomethyltransferase): gcvT (GDI2317).
(3) Dihydrolipoylprotein <=> Lipoylprotein. Dihydrolipoylprotein + NAD+ <=> Lipoylprotein + NADH + H+ (R03815, EC 1.8.1.4). Catalysed by dihydrolipoyl dehydrogenase: sucC, lpdA.
(4) From the substrate of step 2: Glycine + Tetrahydrofolate => Ammonia + 5,10-Methylenetetrahydrofolate. Glycine + Tetrahydrofolate + NAD+ <=> 5,10-Methylenetetrahydrofolate + Ammonia + CO2 + NADH + H+ (R01221, EC 1.4.1.27). Catalysed by glycine cleavage system P protein (glycine dehydrogenase): gcvP; dihydrolipoyl dehydrogenase: sucC, lpdA; glycine cleavage system T protein (aminomethyltransferase): gcvT; glycine cleavage system H protein: gcvH (GDI2316).

Further reactions:
  2-Oxoglutarate + Thiamin diphosphate => 3-Carboxy-1-hydroxypropyl-ThPP. 2-Oxoglutarate + Thiamin diphosphate <=> 3-Carboxy-1-hydroxypropyl-ThPP + CO2 (R00621, EC 1.2.4.2). Catalysed by 2-oxoglutarate dehydrogenase E1 component: sucA (GDI1416).
  3-Carboxy-1-hydroxypropyl-ThPP + Enzyme N6-(lipoyl)lysine <=> [Dihydrolipoyllysine-residue succinyltransferase] S-succinyldihydrolipoyllysine + Thiamin diphosphate (R03316, EC 1.2.4.2). Catalysed by 2-oxoglutarate dehydrogenase E1 component: sucA.
  [Dihydrolipoyllysine-residue succinyltransferase] S-glutaryldihydrolipoyllysine => Enzyme N6-(dihydrolipoyl)lysine + Glutaryl-CoA. Glutaryl-CoA + Enzyme N6-(dihydrolipoyl)lysine <=> CoA + [Dihydrolipoyllysine-residue succinyltransferase] S-glutaryldihydrolipoyllysine (R02571, EC 2.3.1.61). Catalysed by 2-oxoglutarate dehydrogenase E2 component (dihydrolipoamide succinyltransferase): sucB (GDI1417).
  [Dihydrolipoyllysine-residue succinyltransferase] S-succinyldihydrolipoyllysine => Succinyl-CoA + Enzyme N6-(dihydrolipoyl)lysine. Succinyl-CoA + Enzyme N6-(dihydrolipoyl)lysine <=> CoA + [Dihydrolipoyllysine-residue succinyltransferase] S-succinyldihydrolipoyllysine (R02570, EC 2.3.1.61). Catalysed by 2-oxoglutarate dehydrogenase E2 component (dihydrolipoamide succinyltransferase): sucB.

Modules complete in this genome:
  Glycine cleavage system (M00621)
  Pyruvate oxidation, pyruvate => acetyl-CoA (M00307)
  Lipoic acid biosynthesis, plants and bacteria, octanoyl-ACP => dihydrolipoyl-E2/H (M00881)
